Organism: Paraoerskovia marina. Proteins placed by automatic annotation (unreviewed entries).

Sub-pathway: L-homocysteine from O-succinyl-L-homoserine
Step 1 of 1. Genes: metZ (SAMN04489860_0009, A0A1H1LTU6)
  O-succinyl-L-homoserine + hydrogen sulfide = L-homocysteine + succinate [RHEA:27826]

Sub-pathway: L-homoserine from L-aspartate
Step 1 of 3: aspartate kinase (EC 2.7.2.4). Genes: SAMN04489860_0861 (A0A1H1PNZ8)
  L-aspartate + ATP = 4-phospho-L-aspartate + ADP [RHEA:23776]
Step 2 of 3: aspartate-semialdehyde dehydrogenase (EC 1.2.1.11). Genes: asd (SAMN04489860_0862, A0A1H1PP13)
  L-aspartate 4-semialdehyde + phosphate + NADP(+) = 4-phospho-L-aspartate + NADPH + H(+) [RHEA:24284]
Step 3 of 3: homoserine dehydrogenase (EC 1.1.1.3). Genes: SAMN04489860_1245 (A0A1H1R308)
  L-homoserine + NAD(+) = L-aspartate 4-semialdehyde + NADH + H(+) [RHEA:15757]
  L-homoserine + NADP(+) = L-aspartate 4-semialdehyde + NADPH + H(+) [RHEA:15761]

Sub-pathway: L-methionine from L-homocysteine (MetE route)
Step 1 of 1: 5-methyltetrahydropteroyltriglutamate--homocysteine S-methyltransferase (EC 2.1.1.14). Genes: metE (SAMN04489860_0517, A0A1H1NH54)
  5-methyltetrahydropteroyltri-L-glutamate + L-homocysteine = tetrahydropteroyltri-L-glutamate + L-methionine [RHEA:21196]

Sub-pathway: L-methionine from L-homocysteine (MetH route)
Step 1 of 1: methionine synthase (EC 2.1.1.13). Genes: SAMN04489860_1580 (A0A1H1SCT0)
  (6S)-5-methyl-5,6,7,8-tetrahydrofolate + L-homocysteine = (6S)-5,6,7,8-tetrahydrofolate + L-methionine [RHEA:11172]

Sub-pathway: O-acetyl-L-homoserine from L-homoserine
Step 1 of 1: homoserine O-acetyltransferase (EC 2.3.1.31). Genes: metXA (SAMN04489860_0919, A0A1H1PW19)
  L-homoserine + acetyl-CoA = O-acetyl-L-homoserine + CoA [RHEA:13701]

Pathway: L-methionine biosynthesis via de novo pathway (amino-acid biosynthesis) in Paraoerskovia marina.
